Photosynthesis > calvin cycle > ribulose-1,5-bisphosphat carboxylase/oxygenase (RuBisCo) activity > RuBisCo assembly > CPN60 chaperonin heterodimer > subunit alpha
Beta vulgaris, MapMan bin assignment (PLAZA 5.0)

Identifier: 1.2.1.2.1.1
Parent bin: Photosynthesis > calvin cycle > ribulose-1,5-bisphosphat carboxylase/oxygenase (RuBisCo) activity > RuBisCo assembly > CPN60 chaperonin heterodimer

Genes assigned to this bin (2):
- EL10Ac6g13892
- EL10Ac9g22554
